Organism: Solanum lycopersicum

Inferred computationally, by protein orthology, from the curated rice pathway; names of forms and residue numbers follow that pathway's proteins.

Steps:

Reaction 1: sulfate+ATP->diphosphate+adenosine 5'-phosphosulfate
Inputs: ATP + SO4(2-)
Outputs: APS + diphosphate
Takes place in: plastid stroma
Catalysed by: Homologues of sulfate adenylyltransferase (LOC_OS03G53230.1), sulfate adenylyltransferase (ATP) activity (EC 2.7.7.4)
Where:
  SO4(2-) = sulfate
  APS = 5'-adenylyl sulfate(2-)
  Homologues of sulfate adenylyltransferase (LOC_OS03G53230.1) = any of LOC101259979, Solyc03g005260.3, Solyc03g005250.3

Participating genes (3): LOC101259979, Solyc03g005250.3, Solyc03g005260.3

Pathway: Sulfate activation for sulfonation
Plant Reactome R-SLY-1119529; GO: 3'-phosphoadenosine 5'-phosphosulfate biosynthetic process (GO:0050428)

Parent pathway: Inorganic nutrients metabolism